Organism: Immundisolibacter cernigliae TR3.2, genome GCF_001697225.1 (Gammaproteobacteria); 18 of 27 orthologous groups of one pathway present.

- FimT, Type IV pilus assembly protein FimT or FimU (COG4970): PG2T_RS04520 (WP_068803025.1, 168 aa), PG2T_RS15295 (WP_075968118.1, 204 aa)
- GspC, Type II secretion system/type IV pili GspC/PulC/PilP protein, contains PDZ domain (COG3031): PG2T_RS04545 (WP_068803029.1, 174 aa)
- GspD, Type II/type III secretion systems/type IV pilus secretin GspD/PulD/PilQ/YscC/InvG/EscC/HrcC,GspD/ SctC family (COG1450): PG2T_RS04540 (WP_068803028.1, 644 aa), PG2T_RS14000 (WP_068806836.1, 278 aa)
- GspE, Type II secretion system/type IV pilus assembly ATPase GspE/PulE/PilB (COG2804): PG2T_RS04535 (WP_236953295.1, 503 aa), PG2T_RS12795 (WP_068808361.1, 572 aa)
- GspF, Type II secretion system/type IV pilus membrane platform protein GspF/PulF/PilC (COG1459): PG2T_RS04530 (WP_068803027.1, 403 aa), PG2T_RS12790 (WP_068806232.1, 411 aa)
- GspL, Type II secretion system/type IV pilus alignment protein GspL/PulL/PilM (COG4972): PG2T_RS04825 (WP_158513151.1, 359 aa)
- GspM, Type II secretion system/type IV pilus alignment protein GspM/PulM/PilN (COG3166): PG2T_RS04820 (WP_068803082.1, 186 aa)
- GspO, Type II secretion system/type IV prepilin peptidase GspO/PulO/PilD (COG1989): PG2T_RS12785 (WP_068806229.1, 280 aa)
- GspO, Type II secretion system/type IV prepilin peptidase GspO/PulO/PilD (COG2165): PG2T_RS04525 (WP_068803026.1, 145 aa)
- ComE, Type II secretion system/DNA uptake membrane channel ComE/HofQ (COG4796): PG2T_RS04805 (WP_068803078.1, 700 aa)
- PulJ, Type II secretion system protein PulJ/XcpW (COG4795): PG2T_RS01685 (WP_068802540.1, 257 aa), PG2T_RS04510 (WP_068803023.1, 181 aa)
- PilO, Type II secretion system/type IV pilus alignment protein PilO (COG3167): PG2T_RS04815 (WP_068803080.1, 206 aa)
- FimV, Type IV pilus assembly protein FimV (COG3170): PG2T_RS04985 (WP_068803138.1, 717 aa), PG2T_RS09280 (WP_068804465.1, 543 aa)
- PilA, Type IV pilus major pilin PilA (COG4969): PG2T_RS14845 (WP_269465827.1, 125 aa)
- PilF, Type IV pilus assembly pilotin PilF, contains TPR repeats (COG3063): PG2T_RS05790 (WP_068803374.1, 214 aa), PG2T_RS07180 (WP_068803784.1, 561 aa), PG2T_RS14910 (WP_158513222.1, 263 aa)
- PilT, Type IV pilus retraction ATPase PilT/PilU (COG2805): PG2T_RS08330 (WP_068804148.1, 345 aa), PG2T_RS08620 (WP_083214838.1, 379 aa)
- PilV, Type IV pilus minor pilin/pseudopilin PilV (COG4967): PG2T_RS01670 (WP_068802537.1, 705 aa)
- PilX, Type IV pilus assembly protein PilX (COG4726): PG2T_RS01680 (WP_068802539.1, 265 aa)
Not found in this genome: EpsS (COG6003), GspN (COG6001), GspS (COG6002), PilE (COG4968), PilJ (COG6004), PilW (COG4966), PilY1 (COG3419), PilX2 (COG6006), PilY2 (COG6005)

Pathway or system: Type II secretion/Type IV pili.
